One subsystem of EMBL GEMs Enterococcus italicus DSM 15952, a genome-scale metabolic model of Enterococcus italicus DSM 15952: 23 reactions and 9 genes.
The model file names no subsystems; reactions are grouped by the subsystem or pathway that their identifiers have in BiGG, VMH, KEGG or MetaCyc, so a group may be only a fragment of its pathway.

- Acetyl-CoA + L-Homoserine ⇌ Coenzyme A + O Acetyl L homoserine in the cytosol. Homoserine O trans acetylase (EC 2.3.1.31), encoded by WP_007208964.1.
- Hydrogen sulfide + O Acetyl L homoserine → Acetate + H+ + L-Homocysteine in the cytosol. O acetylhomoserine  thiol  lyase (EC 2.5.1.49), encoded by WP_007208964.1 or WP_040366091.1.
- S-Adenosyl-L-homocysteine + H2O ⇌ Adenosine + L-Homocysteine in the cytosol. Adenosylhomocysteinase (EC 3.3.1.1), no gene assigned.
- 5-Methyltetrahydrofolate + L-Homocysteine → L-Methionine + 5,6,7,8-Tetrahydrofolate in the cytosol. METS (EC 2.1.1.13), no gene assigned.
- ATP + H2O + L-Methionine → S-Adenosyl-L-methionine + Phosphate + Diphosphate in the cytosol. Methionine adenosyltransferase (EC 2.5.1.6), encoded by metK [WP_007209207_1].
- S-Adenosyl-L-methionine + Cytosine ⇌ S-Adenosyl-L-homocysteine + H+ + 5-Methylcytosine in the cytosol. Cytosine 5 methyltransferase (EC 2.1.1.37), no gene assigned.
- S-Adenosyl-L-homocysteine + H2O → Adenine + S-Ribosyl-L-homocysteine in the cytosol. S-adenosylhomocysteine nucleosidase (EC 3.2.2.9), encoded by WP_007207510.1.
- S-Ribosyl-L-homocysteine → 4,5-dihydroxy-2,3-pentanedione + L-Homocysteine in the cytosol. S-ribosylhomocysteine cleavage enzyme (EC 4.4.1.21), encoded by NE257_RS07380 [WP_007207725_1].
- 4,5-dihydroxy-2,3-pentanedione → (2R,4S)-2-methyl-2,4-dihydroxydihydrofuran-3-one in the cytosol. 4,5-dihydroxy-2,3-pentanedione cyclization (spontaneous), spontaneous (no gene).
- H2O + (2R,4S)-2-methyl-2,4-dihydroxydihydrofuran-3-one → (2R,4S)-2-methyl-2,3,3,4-tetrahydroxytetrahydrofuran in the cytosol. (2R,4S)-2-methyl-2,3,3,4-tetrahydroxytetrahydrofuran synthesis (spontaneous), spontaneous (no gene).
- H2O + L-Methionine → 2-Oxobutanoate + Ammonium + Methanethiol in the cytosol. Methionine g lyase (EC 4.4.1.11), encoded by WP_040366091.1.
- Hydrogen peroxide + L-Methionine → H2O + L-Methionine Sulfoxide in the cytosol. Methionine oxidation (spontaneous), spontaneous (no gene).
- L-Methionine Sulfoxide + Reduced thioredoxin → H2O + L-Methionine + Oxidized thioredoxin in the cytosol. L-methionine-S-oxide reductase (EC 1.8.4.14), encoded by msrB [WP_007207562_1].
- Hydrogen peroxide + L-Methionine → H2O + L-methionine-R-sulfoxide in the cytosol. Methionine oxidation 2 (spontaneous), spontaneous (no gene).
- L-methionine-R-sulfoxide + Reduced thioredoxin → H2O + L-Methionine + Oxidized thioredoxin in the cytosol. L-methionine-R-sulfoxide reductase (EC 1.8.4.14), encoded by msrB [WP_007207562_1].
- L-Cysteine + O Acetyl L homoserine → Acetate + L-Cystathionine + H+ in the cytosol. Metb1 (EC 2.5.1.48), encoded by WP_040366091.1.
- L-Cystathionine + H2O → 2-Oxobutanoate + L-Cysteine + Ammonium in the cytosol. Cystathionine g lyase (EC 4.4.1.1), encoded by WP_040366091.1.
- L-Cysteine + O-Succinyl-L-homoserine → L-Cystathionine + H+ + Succinate in the cytosol. O-succinylhomoserine lyase (L-cysteine) (EC 2.5.1.48), encoded by WP_007208964.1 or WP_040366091.1.
- L-Cystathionine + H2O → L-Homocysteine + Ammonium + Pyruvate in the cytosol. Cystathionine b-lyase (EC 4.4.1.8), encoded by WP_007208964.1 or WP_040367404.1.
- L-Homoserine + Succinyl-CoA → Coenzyme A + O-Succinyl-L-homoserine in the cytosol. Homoserine O-succinyltransferase (EC 2.3.1.46), encoded by WP_007208941.1.
- Hydrogen sulfide + O-Succinyl-L-homoserine → L-Homocysteine + Succinate in the cytosol. O succinylhomoserine lyase  H2S (EC 2.5.1.-, 2.5.1.48), encoded by WP_007208939.1.
- Hydrogen sulfide + O-Succinyl-L-homoserine → H+ + L-Homocysteine + Succinate in the cytosol. O-succinylhomoserine lyase (H2S) (EC 2.5.1.48), encoded by WP_007208964.1 or WP_040366091.1.
- H2O + O-Succinyl-L-homoserine → 2-Oxobutanoate + H+ + Ammonium + Succinate in the cytosol. O succinylhomoserine lyase  elimination   reversible (EC 4.2.99.9), encoded by WP_007208939.1 or WP_040366091.1.

Genes: WP_007207510.1, WP_007208964.1, WP_040366091.1, WP_040367404.1, WP_007208941.1, metK, msrB, NE257_RS07380, WP_007208939.1

Subsystem: Methionine Metabolism